Organism: Tripterygium wilfordii
Source: MapMan bin assignment (PLAZA 5.0)

Genes assigned to this bin (3):
- TWI38G0969
- TWI23G0740
- TWI59G1167

MapMan bin: Chromatin organisation > post-translational histone modification > PRC1 bifunctional histone ubiquitination and methylation reader complex > core components > modification writer component RING1
Identifier: 12.3.6.1.2
Parent bin: Chromatin organisation > post-translational histone modification > PRC1 bifunctional histone ubiquitination and methylation reader complex > core components
